sm04_JCVI-syn3A (BeeAnka/EFMlrs): Exchange and demand reactions
Organism: synthetic bacterium JCVI-Syn3A
60 reactions.

Boundary reactions, cytosol, leaves the system: Biomass: total.
Boundary reactions, extracellular space, leaves the system: L-Lactate; Pyruvate; Acetate; CO2; H+; H2O; Acetaldehyde; Formate.
Boundary reactions, extracellular space, enters the system: Tetra-L-serine; Tetra-L-methionine; Glycine; L-Alanine; L-Arginine; L-Asparagine; L-Aspartate; L-Cysteine; L-Glutamate; L-Glutamine; L-Histidine; L-Isoleucine; L-Leucine; L-Lysine; L-Methionine; L-Phenylalanine; L-Proline; L-Serine; L-Threonine; L-Tryptophan; L-Tyrosine; L-Valine; Deoxycytidine; fatty acid; 5-formyltetrahydrofolate; D-Glucose; Glycerol; Guanine; Nicotinate; Phosphate; O2; riboflavin; Uracil; Deoxyuridine; Thymidine; Adenosine; Deoxyadenosine; Guanosine; Deoxyguanosine; CoA; pyridoxal phosphate; thiamin diphosphate; cholesterol; triacylglycerol; Sodium; Potassium; Magnesium; Calcium; Chloride; spermine.
Boundary reactions, extracellular space, both ways: NH3.